Organism: Chenopodium quinoa
Source: MapMan bin assignment (MapMan store resource 546)

Genes assigned to this bin (4):
aur62010861-ra, aur62013385-ra, aur62019860-ra, aur62038536-ra

MapMan bin: Cytoskeleton organisation > nuclear dynamics > nuclear shape determination > regulatory factor (SUN3/4/5)
Identifier: 20.4.3.4
Parent bin: Cytoskeleton organisation > nuclear dynamics > nuclear shape determination
